Fatty acid biosynthesis in Hemisphaericaspora subhashii

Class: Lipid metabolism. Proteins placed by automatic annotation (unreviewed entries).

Member: very-long-chain (3R)-3-hydroxyacyl-CoA dehydratase (EC 4.2.1.134). Genes: J8A68_005295 (A0A8J5Q6R5), J8A68_006130 (A0A8J5UDH6)
  a very-long-chain (3R)-3-hydroxyacyl-CoA = a very-long-chain (2E)-enoyl-CoA + H2O [RHEA:45812]
Member: very-long-chain 3-oxoacyl-CoA reductase (EC 1.1.1.330). Genes: J8A68_000150 (A0A8J5QRS2)
  a very-long-chain (3R)-3-hydroxyacyl-CoA + NADP(+) = a very-long-chain 3-oxoacyl-CoA + NADPH + H(+) [RHEA:48680]
